One subsystem of AGORA2 Fusobacterium mortiferum ATCC 9817, a genome-scale metabolic model of Fusobacterium mortiferum ATCC 9817, version 2.01: 15 reactions and 21 genes.

1. Deoxyribokinase, EC 2.7.1.15
   ATP + 2-deoxy-D-ribose => 2-deoxy-D-ribose 5-phosphate(2-) + ADP + H+  (cytosol)
   Genes: 469616.3.peg.1425 or 469616.3.peg.2356
   Rhea 30874; KEGG R02750; MetaNetX MNXR97781

2. 2-Deoxy-D-ribose-5-phosphate acetaldehyde-lyase, EC 4.1.2.4
   2-deoxy-D-ribose 5-phosphate(2-) <=> Acetaldehyde + Glyceraldehyde 3-phosphate  (cytosol)
   Genes: 469616.3.peg.392 or 469616.3.peg.726
   MetaNetX MNXR50871

3. 2-dehydro-3-deoxy-D-gluconate-6-phosphate, EC 4.1.2.14
   2-Dehydro-3-deoxy-D-gluconate 6-phosphate <=> Glyceraldehyde 3-phosphate + Pyruvate  (cytosol)
   Genes: 469616.3.1253_1.peg
   MetaNetX MNXR55318

4. Transaldolase, EC 2.2.1.2
   Glyceraldehyde 3-phosphate + Sedoheptulose 7-phosphate <=> D-Erythrose 4-phosphate + D-Fructose 6-phosphate  (cytosol)
   Genes: 469616.3.725_41.peg
   KEGG R01827; MetaNetX MNXR104715

5. Sedoheptulose 1,7-bisphosphate D-glyceraldehyde-3-phosphate-lyase, EC 4.1.2.13
   Sedoheptulose 1,7-bisphosphate <=> Dihydroxyacetone phosphate + D-Erythrose 4-phosphate  (cytosol)
   Genes: 469616.3.peg.1426 or 469616.3.peg.172 or 469616.3.peg.456
   MetaNetX MNXR2186

6. Transketolase, EC 2.2.1.1
   D-Erythrose 4-phosphate + D-xylulose 5-phosphate(2-) <=> D-Fructose 6-phosphate + Glyceraldehyde 3-phosphate  (cytosol)
   Genes: 469616.3.317_44.peg or 469616.3.318_43.peg or 469616.3.723_44.peg or 469616.3.724_43.peg
   KEGG R01830; MetaNetX MNXR104869

7. Transketolase, EC 2.2.1.1
   alpha-D-Ribose 5-phosphate + D-xylulose 5-phosphate(2-) <=> Glyceraldehyde 3-phosphate + Sedoheptulose 7-phosphate  (cytosol)
   Genes: 469616.3.317_44.peg or 469616.3.318_43.peg or 469616.3.723_44.peg or 469616.3.724_43.peg
   MetaNetX MNXR104868

8. ATPSedoheptulose 7-phosphate 1-phosphotransferase, EC 2.7.1.11
   ATP + Sedoheptulose 7-phosphate => ADP + H+ + Sedoheptulose 1,7-bisphosphate  (cytosol)
   Genes: 469616.3.peg.686
   MetaNetX MNXR4174

9. 2-Deoxy-D-Ribose 1-Phosphate 1, 5-Phosphomutase Ec:5.4.2.7
   2-Deoxy-D-ribose 1-phosphate <=> 2-deoxy-D-ribose 5-phosphate(2-)  (cytosol)
   Genes: 469616.3.peg.393
   MetaNetX MNXR4396

10. Phosphopentomutase, EC 5.4.2.-, 5.4.2.2, 5.4.2.7
   alpha-D-Ribose 1-phosphate <=> alpha-D-Ribose 5-phosphate  (cytosol)
   Genes: 469616.3.peg.393
   MetaNetX MNXR103115

11. Phosphoribosylpyrophosphate Synthetase, EC 2.7.6.1
   ATP + alpha-D-Ribose 5-phosphate <=> AMP + H+ + 5-Phospho-alpha-D-ribose 1-diphosphate  (cytosol)
   Genes: 469616.3.peg.402
   MetaNetX MNXR103215

12. Ribose-5-Phosphate Isomerase, EC 5.3.1.6
   alpha-D-Ribose 5-phosphate <=> D-ribulose 5-phosphate(2-)  (cytosol)
   Genes: 469616.3.201_40.peg
   MetaNetX MNXR104084

13. Ribulose 5-Phosphate 3-Epimerase, EC 5.1.3.1
   D-ribulose 5-phosphate(2-) <=> D-xylulose 5-phosphate(2-)  (cytosol)
   Genes: 469616.3.peg.1498
   KEGG R01529; MetaNetX MNXR104083

14. Ribokinase, EC 2.7.1.15
   ATP + D-ribose => ADP + H+ + alpha-D-Ribose 5-phosphate  (cytosol)
   Genes: 469616.3.peg.1425 or 469616.3.peg.2356
   MetaNetX MNXR103431

15. Xylulokinase, EC 2.7.1.17
   ATP + D-xylulose => ADP + H+ + D-xylulose 5-phosphate(2-)  (cytosol)
   Genes: 469616.3.peg.1530 or (469616.3.peg.338 and 469616.3.peg.339)
   KEGG R01639; MetaNetX MNXR105255

Subsystem: Pentose phosphate pathway